Membrane Metabolism in Propionispora vibrioides DSM 13305
Subsystem of EMBL GEMs Propionispora vibrioides DSM 13305, a genome-scale metabolic model of Propionispora vibrioides DSM 13305. It holds 9 reactions.
The model file names no subsystems; reactions are grouped by the subsystem or pathway that their identifiers have in BiGG, VMH, KEGG or MetaCyc, so a group may be only a fragment of its pathway.

- 3 H+ + (S)-Methylmalonyl-CoA + 2 NADPH + Arachidic acid -> CO2 + CoA + H2O + 2 NADP+ + Methyl behenic acid in the cytosol. FASm220, no gene assigned.
- 3 H+ + (S)-Methylmalonyl-CoA + 2 NADPH + Methyl behenic acid -> CO2 + CoA + H2O + 2 NADP+ + Dimethyl lignoceric acid in the cytosol. FASm240, no gene assigned.
- 3 H+ + (S)-Methylmalonyl-CoA + 2 NADPH + Dimethyl lignoceric acid -> CO2 + CoA + H2O + 2 NADP+ + Tri-methyl hexacosanoate in the cytosol. FASm260, no gene assigned.
- 3 H+ + (S)-Methylmalonyl-CoA + 2 NADPH + Tri-methyl hexacosanoate -> CO2 + CoA + H2O + 2 NADP+ + Tetra-methyl octacosanoate in the cytosol. FASm280, no gene assigned.
- 2 H+ + 2 Tetra-methyl octacosanoate + Phthiocerol A -> 2 H2O + Phthiocerol dimycocerosate A (Mtb) in the cytosol. PDIMAS, no gene assigned.
- 14 H+ + 2 Malonyl-CoA + 2 (S)-Methylmalonyl-CoA + 10 NADPH + Eicosanoyl-ACP (n-C20:0) -> 2 CO2 + 4 CoA + 5 H2O + 10 NADP+ + Phthiocerol precursor bound ACP in the cytosol. PREPTHS, no gene assigned.
- H2O + Phthiocerol precursor bound ACP -> Acyl carrier protein + H+ + Phthiocerol precursor in the cytosol. PREPHACPH, no gene assigned.
- H+ + Phthiocerol precursor -> CO2 + Phthiodolone in the cytosol. PHTHDLS, no gene assigned.
- S-Adenosyl-L-methionine + NADPH + Phthiodolone -> S-Adenosyl-L-homocysteine + NADP+ + Phthiocerol A in the cytosol. PHTHS, no gene assigned.